Phosphatidylethanolamine biosynthesis in Rubripirellula obstinata

Class: Phospholipid metabolism. Proteins placed by automatic annotation (unreviewed entries).

Other members. Genes: psd (LF1_50010, A0A5B1CMM4)
